E_coli_KTE31_388739.3_draft (MGXlab/DNNGIOR): Reactions with no subsystem (part 2 of 2)
Organism: Roseobacter sp. SK209-2-6
289 reactions and 241 genes.

- 8-methyl-3-oxo-nonanoyl-ACP + NADPH + H+ <=> 8-methyl-3-hydroxy-nonanoyl-ACP + NADP in the cytosol. 8-methyl-3-oxo-nonanoyl-ACP:NADP+ oxidoreductase (EC 1.1.1.0), encoded by fig|388739.3.peg.2033.
- TTP + NAD => dTDP + NADP + H+ in the cytosol. NAD kinase (dTTP) (EC 2.7.1.23), encoded by fig|388739.3.peg.1132.
- gly-pro-L + H2O => L-Proline + Glycine in the cytosol. methionyl aminopeptidase, encoded by fig|388739.3.peg.3945 or fig|388739.3.peg.613 or fig|388739.3.peg.3424 or fig|388739.3.peg.2516 or fig|388739.3.peg.1281.
- L-Proline + Ubiquinone-8 => H+ + 1-Pyrroline-5-carboxylate + Ubiquinol-8 in the cytosol. proline oxidase (EC 1.5.1.2), encoded by fig|388739.3.peg.2259.
- fa4 + ATP + CoA => fa4coa + PPi + AMP in the cytosol. FACOAL150(anteiso) (EC 6.2.1.3), encoded by fig|388739.3.peg.629 or fig|388739.3.peg.1409 or fig|388739.3.peg.4107 or fig|388739.3.peg.2118 or fig|388739.3.peg.4330 or fig|388739.3.peg.2396 or fig|388739.3.peg.3361.
- 1,2-diisotetradecanoyl-sn-glycerol 3-phosphate + CTP => PPi + H+ + CDP-1,2-diisotetradecanoylglycerol in the cytosol. isotetradecanoyl-phosphatidate cytidylyltransferase (EC 2.7.7.41), encoded by fig|388739.3.peg.798.
- N-Acetyl-D-glucosamine(anhydrous)N-Acetylmuramyl-tetrapeptide + H2O <=> N-Acetyl-D-glucosamine + 1,6-anhydrous-N-Acetylmuramyl-tetrapeptide in the cytosol. N-Acetyl-D-glucosamine(anhydrous)N-Acetylmuramyl-tetrapeptide beta -1,4-N-acetylglucosaminidase, encoded by fig|388739.3.peg.2569.
- H2O + 1,6-anhydrous-N-Acetylmuramyl-tetrapeptide <=> L-alanine-D-glutamate-meso-2,6-diaminoheptanedioate-D-alanine + 1,6-anhydrous-N-Acetylmuramate in the cytosol. anhydrous-N-Acetylmuramyl-tetrapeptide amidase, encoded by fig|388739.3.peg.2244 or fig|388739.3.peg.2367.
- H2O + N-Acetyl-D-glucosamine(anhydrous)N-Acetylmuramyl-tetrapeptide <=> L-alanine-D-glutamate-meso-2,6-diaminoheptanedioate-D-alanine + N-Acetyl-D-glucosamine(anhydrous)N-Acetylmuramic acid in the cytosol. N-Acetyl-D-glucosamine(anhydrous)N-Acetylmuramyl-tetrapeptide amidase, encoded by fig|388739.3.peg.2244 or fig|388739.3.peg.2367.
- N-Acetyl-D-glucosamine(anhydrous)N-Acetylmuramyl-tripeptide + H2O <=> L-alanine-D-glutamate-meso-2,6-diaminoheptanedioate + N-Acetyl-D-glucosamine(anhydrous)N-Acetylmuramic acid in the cytosol. N-Acetyl-D-glucosamine(anhydrous)N-Acetylmuramyl-tripeptide amidase, encoded by fig|388739.3.peg.2244 or fig|388739.3.peg.2367.
- 1,6-anhydrous-N-Acetylmuramyl-tripeptide + H2O <=> L-alanine-D-glutamate-meso-2,6-diaminoheptanedioate + 1,6-anhydrous-N-Acetylmuramate in the cytosol. anhydrous-N-Acetylmuramyl-tripeptide amidase, encoded by fig|388739.3.peg.2244 or fig|388739.3.peg.2367.
- 1,6-anhydrous-N-Acetylmuramate + H2O + ATP => MurNAc 6-phosphate + ADP in the cytosol. 1,6-anhydrous-N-Acetylmuramate kinase, encoded by fig|388739.3.peg.2547.
- (R)-3-Hydroxyacyl-[acyl-carrier protein] <=> H2O + But-2-enoyl-[acyl-carrier protein] in the cytosol. 3-hydroxyacyl-[acyl-carrier-protein] dehydratase (n-C4:0) (EC 4.2.1.58), encoded by fig|388739.3.peg.129.
- L-Lactate + Ubiquinone-8 => Pyruvate + Ubiquinol-8 in the cytosol. lactate oxidation (EC 1.1.2.3), encoded by fig|388739.3.peg.1438 or fig|388739.3.peg.3235 or fig|388739.3.peg.2765 or fig|388739.3.peg.501.
- 14-methyl-trans-pentadec-2-enoyl-ACP + NADH + H+ => 14-methyl-pentadecanoyl-ACP + NAD in the cytosol. 14-methyl-trans-pentadec-2-enoyl-ACP:NAD+ oxidoreductase (A-specific) (EC 1.3.1.0), encoded by fig|388739.3.peg.122 or fig|388739.3.peg.1049.
- 4-methyl-3-oxo-pentanoyl-ACP + NADPH + H+ <=> 4-methyl-3-hydroxy-pentanoyl-ACP + NADP in the cytosol. 4-methyl-3-oxo-pentanoyl-ACP:NADP+ oxidoreductase (EC 1.1.1.0), encoded by fig|388739.3.peg.2033.
- 10-methyl-3-oxo-undecanoyl-ACP + NADPH + H+ <=> 10-methyl-3-hydroxy-undecanoyl-ACP + NADP in the cytosol. 10-methyl-3-oxo-undecanoyl-ACP:NADP+ oxidoreductase (EC 1.1.1.0), encoded by fig|388739.3.peg.2033.
- 5-methyl-3-oxo-hexanoyl-ACP + NADPH + H+ <=> NADP + 5-methyl-3-hydroxy-hexanoyl-ACP in the cytosol. 5-methyl-3-oxo-hexanoyl-ACP:NADP+ oxidoreductase (EC 1.1.1.0), encoded by fig|388739.3.peg.2033.
- 5-methyl-3-hydroxy-hexanoyl-ACP <=> 5-methyl-trans-hex-2-enoyl-ACP + H2O in the cytosol. 5-methyl-3-hydroxy-hexanoyl-ACP hydro-lyase (EC 4.2.1.0), encoded by fig|388739.3.peg.804 or fig|388739.3.peg.129.
- NADH + H+ + 5-methyl-trans-hex-2-enoyl-ACP => 5-methyl-hexanoyl-ACP + NAD in the cytosol. 5-methyl-trans-hex-2-enoyl-ACP:NAD+ oxidoreductase (A-specific) (EC 1.3.1.0), encoded by fig|388739.3.peg.122 or fig|388739.3.peg.1049.
- Undecaprenyl-diphospho-N-acetylmuramoyl-(N-acetylglucosamine)-L-alanyl-D-glutamyl-L-lysyl-D-alanyl-D-alanine + ATP + NH3 => Undecaprenyl-diphospho-N-acetylmuramoyl-(N-acetylglucosamine)-L-alanyl-D-glutaminyl-L-lysyl-D-alanyl-D-alanine + ADP + Phosphate + H+ in the cytosol. Undecaprenyl-diphospho-N-acetylmuramoyl-(N-acetylglucosamine)- (EC 6.3.1.2), encoded by fig|388739.3.peg.2615.
- 10-methyl-trans-undec-2-enoyl-ACP + NADH + H+ => 10-methyl-undecanoyl-ACP + NAD in the cytosol. 10-methyl-trans-undec-2-enoyl-ACP:NAD+ oxidoreductase (A-specific) (EC 1.3.1.0), encoded by fig|388739.3.peg.122 or fig|388739.3.peg.1049.
- 6-methyl-trans-hept-2-enoyl-ACP + NADH + H+ => 6-methyl-heptanoyl-ACP + NAD in the cytosol. 6-methyl-trans-hept-2-enoyl-ACP:NAD+ oxidoreductase (A-specific) (EC 1.3.1.0), encoded by fig|388739.3.peg.122 or fig|388739.3.peg.1049.
- dATP + H+ + GMP <=> dADP + GDP in the cytosol. guanylate kinase (GMP:dATP), encoded by fig|388739.3.peg.1023.
- => RNA transcription in the cytosol. RNA transcription, encoded by (fig|388739.3.peg.2834 and fig|388739.3.peg.1585 and fig|388739.3.peg.1888 and fig|388739.3.peg.216 and fig|388739.3.peg.338 and fig|388739.3.peg.241 and fig|388739.3.peg.14) or (fig|388739.3.peg.2834 and fig|388739.3.peg.339 and fig|388739.3.peg.216 and fig|388739.3.peg.241 and fig|388739.3.peg.1585 and fig|388739.3.peg.14 and fig|388739.3.peg.1888 and fig|388739.3.peg.338) or (fig|388739.3.peg.2834 and fig|388739.3.peg.339 and fig|388739.3.peg.216 and fig|388739.3.peg.241 and fig|388739.3.peg.1585 and fig|388739.3.peg.14 and fig|388739.3.peg.1888 and fig|388739.3.peg.338) or (fig|388739.3.peg.2834 and fig|388739.3.peg.339 and fig|388739.3.peg.1888 and fig|388739.3.peg.1585 and fig|388739.3.peg.216 and fig|388739.3.peg.241 and fig|388739.3.peg.14).
- (R)-3-hydroxy-cis-dodec-5-enoyl-[acyl-carrier protein] <=> trans-3-cis-5-dodecenoyl-[acyl-carrier protein] + H2O in the cytosol. 3-hydroxyacyl-[acyl-carrier-protein] dehydratase (n-C12:1) (EC 4.2.1.61), encoded by fig|388739.3.peg.129 or fig|388739.3.peg.804.
- 1,2-dioctadecanoyl-sn-glycerol 3-phosphate + CTP => CDP-1,2-dioctadecanoylglycerol + PPi + H+ in the cytosol. CDP-diacylglycerol synthetase (n-C18:0) (EC 2.7.7.41), encoded by fig|388739.3.peg.798.
- two linked disacharide pentapeptide and tetrapeptide murein units (uncrosslinked, middle of chain) + H2O <=> D-Alanine + two linked disacharide tetrapeptide murein units (uncrosslinked, middle of chain) in the cytosol. murein D,D-carboxypeptidase (murein5p4p) (periplasm) (EC 3.4.16.4), encoded by fig|388739.3.peg.2642 or fig|388739.3.peg.2879 or fig|388739.3.peg.579.
- two disacharide linked murein units, pentapeptide crosslinked tetrapeptide (A2pm->D-ala) (middle of chain) + H2O <=> D-Alanine + two disacharide linked murein units, tetrapeptide corsslinked tetrapeptide (A2pm->D-ala) (middle of chain) in the cytosol. murein D,D-carboxypeptidase (murein5px4p) (periplasm) (EC 3.4.16.4), encoded by fig|388739.3.peg.2642 or fig|388739.3.peg.2879 or fig|388739.3.peg.579.
- two disacharide linked murein units, tetrapeptide corsslinked tetrapeptide (A2pm->D-ala) (middle of chain) + H2O <=> two linked disacharide tetrapeptide murein units (uncrosslinked, middle of chain) in the cytosol. murein D,D-endopeptidase (murein4px4p) (periplasm), encoded by fig|388739.3.peg.2642 or fig|388739.3.peg.2879 or fig|388739.3.peg.579.
- (R)-3-hydroxy-cis-vacc-11-enoyl-[acyl-carrier protein] <=> trans-3-cis-11-vacceoyl-[acyl-carrier protein] + H2O in the cytosol. 3-hydroxyacyl-[acyl-carrier-protein] dehydratase (n-C18:1) (EC 4.2.1.61), encoded by fig|388739.3.peg.129.
- O2 + 4 H+ + 4 Cytochrome c2+ => 2 H2O + 4 Cytochrome c3+ in the cytosol. Ferrocytochrome-c:oxygen oxidoreductase (EC 1.7.2.1, 1.9.3.1), encoded by fig|388739.3.peg.523 or fig|388739.3.peg.442 or fig|388739.3.peg.446.
- H2O2 + 2 H+ + 2 Cytochrome c2+ <=> 2 H2O + 2 Cytochrome c3+ in the cytosol. Ferrocytochrome-c:hydrogen-peroxide oxidoreductase (EC 1.11.1.5), encoded by fig|388739.3.peg.781.
- 1,2-didodecanoyl-sn-glycerol 3-phosphate + CTP => CDP-1,2-didodecanoylglycerol + PPi + H+ in the cytosol. CDP-diacylglycerol synthetase (n-C12:0) (EC 2.7.7.41), encoded by fig|388739.3.peg.798.
- 7-methyl-3-oxo-octanoyl-ACP + NADPH + H+ <=> NADP + 7-methyl-3-hydroxy-octanoyl-ACP in the cytosol. 7-methyl-3-oxo-octanoyl-ACP:NADP+ oxidoreductase (EC 1.1.1.0), encoded by fig|388739.3.peg.2033.
- 7-methyl-3-hydroxy-octanoyl-ACP <=> H2O + 7-methyl-trans-oct-2-enoyl-ACP in the cytosol. 7-methyl-3-hydroxy-octanoyl-ACP hydro-lyase (EC 4.2.1.0), encoded by fig|388739.3.peg.804 or fig|388739.3.peg.129.
- NADH + 7-methyl-trans-oct-2-enoyl-ACP + H+ => NAD + 7-methyl-octanoyl-ACP in the cytosol. 7-methyl-trans-oct-2-enoyl-ACP:NAD+ oxidoreductase (A-specific) (EC 1.3.1.0), encoded by fig|388739.3.peg.122 or fig|388739.3.peg.1049.
- Aminoacetaldehyde + H2O + NAD => NADH + Glycine + 2 H+ in the cytosol. aldehyde dehydrogenase (aminoacetaldehyde, NAD), encoded by fig|388739.3.peg.201 or fig|388739.3.peg.4056 or fig|388739.3.peg.4078 or fig|388739.3.peg.2126 or fig|388739.3.peg.3360 or fig|388739.3.peg.1475 or fig|388739.3.peg.673 or fig|388739.3.peg.2906.
- Ala-Leu + H2O => L-Alanine + L-Leucine in the cytosol. aminopeptidase (EC 3.4.13.18), encoded by fig|388739.3.peg.3945 or fig|388739.3.peg.613 or fig|388739.3.peg.3424 or fig|388739.3.peg.2516 or fig|388739.3.peg.1281.
- fa12 + ATP + CoA => fa12coa + PPi + AMP in the cytosol. FACOAL170(anteiso) (EC 6.2.1.3), encoded by fig|388739.3.peg.629 or fig|388739.3.peg.1409 or fig|388739.3.peg.4107 or fig|388739.3.peg.2118 or fig|388739.3.peg.4330 or fig|388739.3.peg.2396 or fig|388739.3.peg.3361.
- => Protein biosynthesis in the cytosol. Protein biosynthesis, encoded by fig|388739.3.peg.320 or fig|388739.3.peg.337 or (fig|388739.3.peg.1986 and fig|388739.3.peg.1821 and fig|388739.3.peg.2365 and fig|388739.3.peg.2139 and fig|388739.3.peg.2797 and fig|388739.3.peg.949 and fig|388739.3.peg.2684 and fig|388739.3.peg.2699 and fig|388739.3.peg.2280 and fig|388739.3.peg.3420 and fig|388739.3.peg.3868 and fig|388739.3.peg.476 and fig|388739.3.peg.1063 and fig|388739.3.peg.2785 and fig|388739.3.peg.343 and fig|388739.3.peg.2782 and fig|388739.3.peg.829 and fig|388739.3.peg.478 and fig|388739.3.peg.2801 and fig|388739.3.peg.923 and fig|388739.3.peg.828 and fig|388739.3.peg.2787 and fig|388739.3.peg.2780 and fig|388739.3.peg.2786 and fig|388739.3.peg.1989 and fig|388739.3.peg.2491 and fig|388739.3.peg.2571 and fig|388739.3.peg.242 and fig|388739.3.peg.2492 and fig|388739.3.peg.2778 and fig|388739.3.peg.3065 and fig|388739.3.peg.321 and fig|388739.3.peg.2370 and fig|388739.3.peg.3794 and fig|388739.3.peg.2783 and fig|388739.3.peg.2781 and fig|388739.3.peg.3766 and fig|388739.3.peg.1224 and fig|388739.3.peg.2796 and fig|388739.3.peg.1764 and fig|388739.3.peg.2000 and fig|388739.3.peg.2795 and fig|388739.3.peg.2802 and fig|388739.3.peg.1178 and fig|388739.3.peg.1941 and fig|388739.3.peg.2943 and fig|388739.3.peg.2794 and fig|388739.3.peg.1217 and fig|388739.3.peg.2784 and fig|388739.3.peg.214 and fig|388739.3.peg.3913 and fig|388739.3.peg.974 and fig|388739.3.peg.215 and fig|388739.3.peg.2490 and fig|388739.3.peg.2800 and fig|388739.3.peg.2558 and fig|388739.3.peg.344 and fig|388739.3.peg.2779 and fig|388739.3.peg.336 and fig|388739.3.peg.569 and fig|388739.3.peg.2803 and fig|388739.3.peg.2798 and fig|388739.3.peg.217 and fig|388739.3.peg.2548 and fig|388739.3.peg.3025 and fig|388739.3.peg.1225 and fig|388739.3.peg.912 and fig|388739.3.peg.2777 and fig|388739.3.peg.2001 and fig|388739.3.peg.2369 and fig|388739.3.peg.1394 and fig|388739.3.peg.922) or (fig|388739.3.peg.1986 and fig|388739.3.peg.1821 and fig|388739.3.peg.2365 and fig|388739.3.peg.2139 and fig|388739.3.peg.2797 and fig|388739.3.peg.949 and fig|388739.3.peg.2684 and fig|388739.3.peg.2699 and fig|388739.3.peg.2280 and fig|388739.3.peg.3420 and fig|388739.3.peg.3868 and fig|388739.3.peg.476 and fig|388739.3.peg.2785 and fig|388739.3.peg.343 and fig|388739.3.peg.2782 and fig|388739.3.peg.829 and fig|388739.3.peg.478 and fig|388739.3.peg.2801 and fig|388739.3.peg.923 and fig|388739.3.peg.828 and fig|388739.3.peg.2787 and fig|388739.3.peg.2780 and fig|388739.3.peg.2786 and fig|388739.3.peg.1989 and fig|388739.3.peg.2491 and fig|388739.3.peg.2571 and fig|388739.3.peg.242 and fig|388739.3.peg.2492 and fig|388739.3.peg.2778 and fig|388739.3.peg.3065 and fig|388739.3.peg.321 and fig|388739.3.peg.2370 and fig|388739.3.peg.3794 and fig|388739.3.peg.2783 and fig|388739.3.peg.2781 and fig|388739.3.peg.3766 and fig|388739.3.peg.1224 and fig|388739.3.peg.1064 and fig|388739.3.peg.2796 and fig|388739.3.peg.1764 and fig|388739.3.peg.2000 and fig|388739.3.peg.2795 and fig|388739.3.peg.2802 and fig|388739.3.peg.1178 and fig|388739.3.peg.1941 and fig|388739.3.peg.2943 and fig|388739.3.peg.2794 and fig|388739.3.peg.1217 and fig|388739.3.peg.2784 and fig|388739.3.peg.214 and fig|388739.3.peg.3913 and fig|388739.3.peg.974 and fig|388739.3.peg.215 and fig|388739.3.peg.2490 and fig|388739.3.peg.2800 and fig|388739.3.peg.2558 and fig|388739.3.peg.344 and fig|388739.3.peg.2779 and fig|388739.3.peg.336 and fig|388739.3.peg.569 and fig|388739.3.peg.2803 and fig|388739.3.peg.2798 and fig|388739.3.peg.217 and fig|388739.3.peg.2548 and fig|388739.3.peg.3025 and fig|388739.3.peg.1225 and fig|388739.3.peg.912 and fig|388739.3.peg.2777 and fig|388739.3.peg.2001 and fig|388739.3.peg.2369 and fig|388739.3.peg.1394 and fig|388739.3.peg.922) or (fig|388739.3.peg.1986 and fig|388739.3.peg.1821 and fig|388739.3.peg.2365 and fig|388739.3.peg.2139 and fig|388739.3.peg.2797 and fig|388739.3.peg.949 and fig|388739.3.peg.2684 and fig|388739.3.peg.2699 and fig|388739.3.peg.2280 and fig|388739.3.peg.3420 and fig|388739.3.peg.3868 and fig|388739.3.peg.476 and fig|388739.3.peg.1063 and fig|388739.3.peg.2785 and fig|388739.3.peg.343 and fig|388739.3.peg.2782 and fig|388739.3.peg.829 and fig|388739.3.peg.478 and fig|388739.3.peg.2801 and fig|388739.3.peg.923 and fig|388739.3.peg.828 and fig|388739.3.peg.2787 and fig|388739.3.peg.2780 and fig|388739.3.peg.2786 and fig|388739.3.peg.1989 and fig|388739.3.peg.2491 and fig|388739.3.peg.2571 and fig|388739.3.peg.242 and fig|388739.3.peg.2492 and fig|388739.3.peg.2778 and fig|388739.3.peg.3065 and fig|388739.3.peg.2370 and fig|388739.3.peg.3794 and fig|388739.3.peg.2783 and fig|388739.3.peg.2781 and fig|388739.3.peg.3766 and fig|388739.3.peg.1224 and fig|388739.3.peg.2796 and fig|388739.3.peg.1764 and fig|388739.3.peg.2000 and fig|388739.3.peg.2795 and fig|388739.3.peg.2802 and fig|388739.3.peg.1178 and fig|388739.3.peg.1941 and fig|388739.3.peg.2943 and fig|388739.3.peg.2794 and fig|388739.3.peg.1217 and fig|388739.3.peg.2784 and fig|388739.3.peg.214 and fig|388739.3.peg.3913 and fig|388739.3.peg.974 and fig|388739.3.peg.215 and fig|388739.3.peg.2490 and fig|388739.3.peg.2800 and fig|388739.3.peg.2558 and fig|388739.3.peg.344 and fig|388739.3.peg.2779 and fig|388739.3.peg.336 and fig|388739.3.peg.569 and fig|388739.3.peg.2803 and fig|388739.3.peg.2798 and fig|388739.3.peg.322 and fig|388739.3.peg.217 and fig|388739.3.peg.2548 and fig|388739.3.peg.3025 and fig|388739.3.peg.1225 and fig|388739.3.peg.912 and fig|388739.3.peg.2777 and fig|388739.3.peg.2001 and fig|388739.3.peg.2369 and fig|388739.3.peg.1394 and fig|388739.3.peg.922) or (fig|388739.3.peg.1986 and fig|388739.3.peg.1821 and fig|388739.3.peg.2365 and fig|388739.3.peg.2139 and fig|388739.3.peg.2797 and fig|388739.3.peg.949 and fig|388739.3.peg.2684 and fig|388739.3.peg.2699 and fig|388739.3.peg.2280 and fig|388739.3.peg.3420 and fig|388739.3.peg.3868 and fig|388739.3.peg.476 and fig|388739.3.peg.2785 and fig|388739.3.peg.343 and fig|388739.3.peg.2782 and fig|388739.3.peg.829 and fig|388739.3.peg.478 and fig|388739.3.peg.2801 and fig|388739.3.peg.923 and fig|388739.3.peg.828 and fig|388739.3.peg.2787 and fig|388739.3.peg.2780 and fig|388739.3.peg.2786 and fig|388739.3.peg.1989 and fig|388739.3.peg.2491 and fig|388739.3.peg.2571 and fig|388739.3.peg.242 and fig|388739.3.peg.2492 and fig|388739.3.peg.2778 and fig|388739.3.peg.3065 and fig|388739.3.peg.2370 and fig|388739.3.peg.3794 and fig|388739.3.peg.2783 and fig|388739.3.peg.2781 and fig|388739.3.peg.3766 and fig|388739.3.peg.1224 and fig|388739.3.peg.1064 and fig|388739.3.peg.2796 and fig|388739.3.peg.1764 and fig|388739.3.peg.2000 and fig|388739.3.peg.2795 and fig|388739.3.peg.2802 and fig|388739.3.peg.1178 and fig|388739.3.peg.1941 and fig|388739.3.peg.2943 and fig|388739.3.peg.2794 and fig|388739.3.peg.1217 and fig|388739.3.peg.2784 and fig|388739.3.peg.214 and fig|388739.3.peg.3913 and fig|388739.3.peg.974 and fig|388739.3.peg.215 and fig|388739.3.peg.2490 and fig|388739.3.peg.2800 and fig|388739.3.peg.2558 and fig|388739.3.peg.344 and fig|388739.3.peg.2779 and fig|388739.3.peg.336 and fig|388739.3.peg.569 and fig|388739.3.peg.2803 and fig|388739.3.peg.2798 and fig|388739.3.peg.322 and fig|388739.3.peg.217 and fig|388739.3.peg.2548 and fig|388739.3.peg.3025 and fig|388739.3.peg.1225 and fig|388739.3.peg.912 and fig|388739.3.peg.2777 and fig|388739.3.peg.2001 and fig|388739.3.peg.2369 and fig|388739.3.peg.1394 and fig|388739.3.peg.922) or fig|388739.3.peg.401 or fig|388739.3.peg.2767.
- Tetradecenoyl-CoA + H2O => CoA + 2 H+ + tetradecenoate in the cytosol. fatty-acid-CoA thioesterase (tetradecenoate), encoded by fig|388739.3.peg.899.
- 14-methyl-3-oxo-pentadecanoyl-ACP + NADPH + H+ <=> 14-methyl-3-hydroxy-pentadecanoyl-ACP + NADP in the cytosol. 14-methyl-3-oxo-pentadecanoyl-ACP:NADP+ oxidoreductase (EC 1.1.1.0), encoded by fig|388739.3.peg.2033.
- (R)-3-hydroxy-cis-palm-9-eoyl-[acyl-carrier protein] <=> trans-3-cis-9-palmitoleoyl-[acyl-carrier protein] + H2O in the cytosol. 3-hydroxyacyl-[acyl-carrier-protein] dehydratase (n-C16:1) (EC 4.2.1.61), encoded by fig|388739.3.peg.129.
- GDP-L-rhamnose + NADP <=> GDP-4-oxo-L-rhamnose + NADPH + H+ in the cytosol. dTDP-6-deoxy-L-mannose:NADP+ 4-oxidoreductase (EC 1.1.1.133), encoded by fig|388739.3.peg.4188.
- 6-methyl-3-oxo-octanoyl-ACP + NADPH + H+ <=> NADP + 6-methyl-3-hydroxy-octanoyl-ACP in the cytosol. 6-methyl-3-oxo-octanoyl-ACP:NADP+ oxidoreductase (EC 1.1.1.0), encoded by fig|388739.3.peg.2033.
- 6-methyl-3-hydroxy-octanoyl-ACP <=> H2O + 6-methyl-trans-oct-2-enoyl-ACP in the cytosol. 6-methyl-3-hydroxy-octanoyl-ACP hydro-lyase (EC 4.2.1.0), encoded by fig|388739.3.peg.129.
- 6-methyl-trans-oct-2-enoyl-ACP + NADH + H+ => 6-methyl-octanoyl-ACP + NAD in the cytosol. 6-methyl-trans-oct-2-enoyl-ACP:NAD+ oxidoreductase (A-specific) (EC 1.3.1.0), encoded by fig|388739.3.peg.122 or fig|388739.3.peg.1049.
- 1,2-dihexadec-9-enoyl-sn-glycerol 3-phosphate + CTP => PPi + H+ + CDP-1,2-dihexadec-9-enoylglycerol in the cytosol. CDP-diacylglycerol synthetase (n-C16:1) (EC 2.7.7.41), encoded by fig|388739.3.peg.798.
- 1,2-dianteisopentadecanoyl-sn-glycerol 3-phosphate + CTP => PPi + H+ + CDP-1,2-dianteisopentadecanoylglycerol in the cytosol. anteisopentadecanoyl-phosphatidate cytidylyltransferase (EC 2.7.7.41), encoded by fig|388739.3.peg.798.
- 12-methyl-3-oxo-tetra-decanoyl-ACP + NADPH + H+ <=> NADP + 12-methyl-3-hydroxy-tetra-decanoyl-ACP in the cytosol. 12-methyl-3-oxo-tetra-decanoyl-ACP:NADP+ oxidoreductase (EC 1.1.1.0), encoded by fig|388739.3.peg.2033.
- 12-methyl-3-hydroxy-tetra-decanoyl-ACP <=> 12-methyl-trans-tetra-dec-2-enoyl-ACP + H2O in the cytosol. 12-methyl-3-hydroxy-tetra-decanoyl-ACP hydro-lyase (EC 4.2.1.0), encoded by fig|388739.3.peg.129.
- NADH + H+ + 12-methyl-trans-tetra-dec-2-enoyl-ACP => 12-methyl-tetra-decanoyl-ACP + NAD in the cytosol. 12-methyl-trans-tetra-dec-2-enoyl-ACP:NAD+ oxidoreductase (A-specific) (EC 1.3.1.0), encoded by fig|388739.3.peg.122 or fig|388739.3.peg.1049.
- 2-Acyl-sn-glycero-3-phosphoglycerol tetradec-7-enoyl + H2O => H+ + Glycerophosphoglycerol + tetradecenoate in the cytosol. Lysophospholipase L2 (2-acylglycerophosphoglycerol, n-C14:1) (EC 3.1.1.5), encoded by fig|388739.3.peg.1851.
- 2 Citrate [extracellular space] + fe3 [extracellular space] + H2O [cytosol] + ATP [cytosol] => 2 Citrate [cytosol] + fe3 [cytosol] + ADP [cytosol] + Phosphate [cytosol] + H+ [cytosol]. iron (III) dicitrate transport via ABC system, encoded by fig|388739.3.peg.3192 or fig|388739.3.peg.3183.
- 14-methyl-3-oxo-hexa-decanoyl-ACP + NADPH + H+ <=> NADP + 14-methyl-3-hydroxy-hexa-decanoyl-ACP in the cytosol. 14-methyl-3-oxo-hexa-decanoyl-ACP:NADP+ oxidoreductase (EC 1.1.1.0), encoded by fig|388739.3.peg.2033.
- 14-methyl-3-hydroxy-hexa-decanoyl-ACP <=> 14-methyl-trans-hexa-dec-2-enoyl-ACP + H2O in the cytosol. 14-methyl-3-hydroxy-hexa-decanoyl-ACP hydro-lyase (EC 4.2.1.0), encoded by fig|388739.3.peg.129 or fig|388739.3.peg.804.
- NADH + H+ + 14-methyl-trans-hexa-dec-2-enoyl-ACP => 14-methyl-hexa-decanoyl-ACP + NAD in the cytosol. 14-methyl-trans-hexa-dec-2-enoyl-ACP:NAD+ oxidoreductase (A-specific) (EC 1.3.1.0), encoded by fig|388739.3.peg.122 or fig|388739.3.peg.1049.
- Adenosine 3-5-bisphosphate + H2O => Phosphate + AMP in the cytosol. Adenosine 3',5'-bisphosphate 3'-phosphohydrolase (EC 3.1.3.7), encoded by fig|388739.3.peg.1571.
- 11-methyl-3-oxo-dodecanoyl-ACP + NADPH + H+ <=> NADP + 11-methyl-3-hydroxy-dodecanoyl-ACP in the cytosol. 11-methyl-3-oxo-dodecanoyl-ACP:NADP+ oxidoreductase (EC 1.1.1.0), encoded by fig|388739.3.peg.2033.
- 11-methyl-3-hydroxy-dodecanoyl-ACP <=> 11-methyl-trans-dodec-2-enoyl-ACP + H2O in the cytosol. 11-methyl-3-hydroxy-dodecanoyl-ACP hydro-lyase (EC 4.2.1.0), encoded by fig|388739.3.peg.804 or fig|388739.3.peg.129.
- NADH + H+ + 11-methyl-trans-dodec-2-enoyl-ACP => 11-methyl-dodecanoyl-ACP + NAD in the cytosol. 11-methyl-trans-dodec-2-enoyl-ACP:NAD+ oxidoreductase (A-specific) (EC 1.3.1.0), encoded by fig|388739.3.peg.122 or fig|388739.3.peg.1049.
- 15-methyl-3-oxo-hexa-decanoyl-ACP + NADPH + H+ <=> NADP + 15-methyl-3-hydroxy-hexa-decanoyl-ACP in the cytosol. 15-methyl-3-oxo-hexa-decanoyl-ACP:NADP+ oxidoreductase (EC 1.1.1.0), encoded by fig|388739.3.peg.2033.
- 15-methyl-3-hydroxy-hexa-decanoyl-ACP <=> H2O + 15-methyl-trans-hexa-dec-2-enoyl-ACP in the cytosol. 15-methyl-3-hydroxy-hexa-decanoyl-ACP hydro-lyase (EC 4.2.1.0), encoded by fig|388739.3.peg.804 or fig|388739.3.peg.129.
- 15-methyl-trans-hexa-dec-2-enoyl-ACP + NADH + H+ => 15-methyl-hexa-decanoyl-ACP + NAD in the cytosol. 15-methyl-trans-hexa-dec-2-enoyl-ACP:NAD+ oxidoreductase (A-specific) (EC 1.3.1.0), encoded by fig|388739.3.peg.122 or fig|388739.3.peg.1049.
- D-Fructose + ATP => ADP + H+ + D-fructose-6-phosphate in the cytosol. ATP:D-fructose 6-phosphotransferase (EC 2.7.1.1, 2.7.1.4), encoded by fig|388739.3.peg.2648 or fig|388739.3.peg.6.
- D-mannose-6-phosphate <=> D-fructose-6-phosphate in the cytosol. D-mannose-6-phosphate aldose-ketose-isomerase (EC 5.3.1.8), encoded by fig|388739.3.peg.1124 or fig|388739.3.peg.4130 or fig|388739.3.peg.4166.
- D-glucose-6-phosphate <=> D-fructose-6-phosphate in the cytosol. D-glucose-6-phosphate aldose-ketose-isomerase (EC 5.3.1.9), encoded by fig|388739.3.peg.49.
- Octadecenoyl-ACP + H+ + 1-octadec-11-enoyl-sn-glycerol 3-phosphate => 1,2-dioctadec-11-enoyl-sn-glycerol 3-phosphate + ACP in the cytosol. 1-octadec-7-enoyl-sn-glycerol 3-phosphate O-acyltransferase (n-C18:1) (EC 2.3.1.51), encoded by fig|388739.3.peg.914.
- CTP + 1,2-dioctadec-11-enoyl-sn-glycerol 3-phosphate => PPi + H+ + CDP-1,2-dioctadec-11-enoylglycerol in the cytosol. CDP-diacylglycerol synthetase (n-C18:1) (EC 2.7.7.41), encoded by fig|388739.3.peg.798.
- 1,2-dianteisoheptadecanoyl-sn-glycerol 3-phosphate + CTP => PPi + H+ + CDP-1,2-dianteisoheptadecanoylglycerol in the cytosol. anteisoheptadecanoyl-phosphatidate cytidylyltransferase (EC 2.7.7.41), encoded by fig|388739.3.peg.798.
- R-3-Hydroxyoctadecanoyl-acyl-carrierprotein- <=> trans-octadec-2-enoyl-[acyl-carrier protein] + H2O in the cytosol. 3-hydroxyacyl-[acyl-carrier-protein] dehydratase (n-C18:0) (EC 4.2.1.61), encoded by fig|388739.3.peg.804.
- NADH + H+ + trans-octadec-2-enoyl-[acyl-carrier protein] <=> Octadecanoyl-ACP + NAD in the cytosol. enoyl-[acyl-carrier-protein] reductase (NADH) (n-C18:0) (EC 1.3.1.9), encoded by fig|388739.3.peg.122 or fig|388739.3.peg.1049.
- 45 UDP-N-acetyl-D-galactosamine + 45 UDPglucuronate <=> teichuronic acid (GlcA + GalNac, 45 repeating unit) + 45 UDP + 45 UMP in the cytosol. teichuronic acid (n=45), unlinked, GalNAc-GlcA repeated, encoded by fig|388739.3.peg.4145.
- hexadecanoyl-acp + Malonyl-acyl-carrierprotein- => CO2 + ACP + 3-Oxooctodecanoyl-ACP in the cytosol. 3-Oxooctodecanoyl-ACP:malonyl-[acyl-carrier-protein] C-acyltransferase (decarboxylating) (EC 2.3.1.0), encoded by fig|388739.3.peg.126 or fig|388739.3.peg.2482.
- 3-Oxooctodecanoyl-ACP + NADPH + H+ <=> 3-Hydroxyoctodecanoyl-ACP + NADP in the cytosol. 3-Hydroxyoctodecanoyl-ACP:NADP+ oxidoreductase (EC 1.1.1.0), encoded by fig|388739.3.peg.2033 or fig|388739.3.peg.2485.
- 3-Hydroxyoctodecanoyl-ACP <=> trans-Octodec-2-enoyl-ACP + H2O in the cytosol. trans-Octodec-2-enoyl-ACP hydro-lyase (EC 4.2.1.0), encoded by fig|388739.3.peg.804.
- NADH + 2 O2 + 2 NO => 2 Nitrate + NAD + H+ in the cytosol. nitric oxide, NAD(P)H2:oxygen oxidoreductase (EC 1.14.12.17), encoded by fig|388739.3.peg.2695.
- 9-methyl-3-oxo-decanoyl-ACP + NADPH + H+ <=> 9-methyl-3-hydroxy-decanoyl-ACP + NADP in the cytosol. 9-methyl-3-oxo-decanoyl-ACP:NADP+ oxidoreductase (EC 1.1.1.0), encoded by fig|388739.3.peg.2033.
- 9-methyl-3-hydroxy-decanoyl-ACP <=> 9-methyl-trans-dec-2-enoyl-ACP + H2O in the cytosol. 9-methyl-3-hydroxy-decanoyl-ACP hydro-lyase (EC 4.2.1.0), encoded by fig|388739.3.peg.129.
- NADH + H+ + 9-methyl-trans-dec-2-enoyl-ACP => 9-methyl-decanoyl-ACP + NAD in the cytosol. 9-methyl-trans-dec-2-enoyl-ACP:NAD+ oxidoreductase (A-specific) (EC 1.3.1.0), encoded by fig|388739.3.peg.122 or fig|388739.3.peg.1049.
- 2-Acyl-sn-glycero-3-phosphoethanolamine tetradec-7-enoyl + H2O => H+ + Glycerophosphoethanolamine + tetradecenoate in the cytosol. Lysophospholipase L2 (2-acylglycerophosphoethanolamine, n-C14:1) (EC 3.1.1.5), encoded by fig|388739.3.peg.1851.
- fa1 + ATP + CoA => fa1coa + PPi + AMP in the cytosol. FACOAL140(ISO) (EC 6.2.1.3), encoded by fig|388739.3.peg.629 or fig|388739.3.peg.1409 or fig|388739.3.peg.4107 or fig|388739.3.peg.2118 or fig|388739.3.peg.4330 or fig|388739.3.peg.2396 or fig|388739.3.peg.3361.
- 1,2-dihexadecanoyl-sn-glycerol 3-phosphate + CTP => PPi + H+ + CDP-1,2-dihexadecanoylglycerol in the cytosol. CDP-diacylglycerol synthetase (n-C16:0) (EC 2.7.7.41), encoded by fig|388739.3.peg.798.
- NADPH + 2 O2 + 2 NO => NADP + H+ + 2 Nitrate in the cytosol. nitric oxide, NADPH2:oxygen oxidoreductase (EC 1.14.12.17), encoded by fig|388739.3.peg.2695.
- 4-methyl-trans-pent-2-enoyl-ACP + NADH + H+ => 4-methyl-pentanoyl-ACP + NAD in the cytosol. 4-methyl-trans-pent-2-enoyl-ACP:NAD+ oxidoreductase (A-specific) (EC 1.3.1.0), encoded by fig|388739.3.peg.122 or fig|388739.3.peg.1049.
- 12-methyl-trans-tridec-2-enoyl-ACP + NADH + H+ => 12-methyl-tridecanoyl-ACP + NAD in the cytosol. 12-methyl-trans-tridec-2-enoyl-ACP:NAD+ oxidoreductase (A-specific) (EC 1.3.1.0), encoded by fig|388739.3.peg.122 or fig|388739.3.peg.1049.
- 4a-Hydroxytetrahydrobiopterin <=> H2O + Dihydrobiopterin in the cytosol. 4a-hydroxytetrahydrobiopterin hydro-lyase (EC 4.2.1.96), encoded by fig|388739.3.peg.3937.
- fa11 + ATP + CoA => fa11coa + PPi + AMP in the cytosol. FACOAL170(ISO) (EC 6.2.1.3), encoded by fig|388739.3.peg.629 or fig|388739.3.peg.1409 or fig|388739.3.peg.4107 or fig|388739.3.peg.2118 or fig|388739.3.peg.4330 or fig|388739.3.peg.2396 or fig|388739.3.peg.3361.
- H2O + H+ + L-2-Lysophosphatidylethanolamine => Glycerophosphoethanolamine + ocdca in the cytosol. Lysophospholipase L1 (2-acylglycerophosphoethanolamine, n-C18:0) (periplasm) (EC 3.1.1.5), encoded by fig|388739.3.peg.1851.
- d-biotin d-sulfoxide + NADH + H+ <=> H2O + NAD + BIOT in the cytosol. Biotin sulfoxide reductase, encoded by fig|388739.3.peg.4007 or fig|388739.3.peg.4007 or fig|388739.3.peg.4007.
- fa3 + ATP + CoA => fa3coa + PPi + AMP in the cytosol. FACOAL150(ISO) (EC 6.2.1.3), encoded by fig|388739.3.peg.629 or fig|388739.3.peg.1409 or fig|388739.3.peg.4107 or fig|388739.3.peg.2118 or fig|388739.3.peg.4330 or fig|388739.3.peg.2396 or fig|388739.3.peg.3361.
- 1,2-diisopentadecanoyl-sn-glycerol 3-phosphate + CTP => PPi + H+ + CDP-1,2-diisopentadecanoylglycerol in the cytosol. isopentadecanoyl-phosphatidate cytidylyltransferase (EC 2.7.7.41), encoded by fig|388739.3.peg.798.
- NAD + 3-Hydroxyisobutyrate <=> NADH + H+ + 3-Oxo-2-methylpropanoate in the cytosol. 3-Hydroxy-2-methylpropanoate:NAD+ oxidoreductase (EC 1.1.1.31), encoded by fig|388739.3.peg.2434 or fig|388739.3.peg.3818 or fig|388739.3.peg.2124.
- 3-Oxo-2-methylpropanoate + NAD + CoA <=> Propionyl-CoA + NADH + CO2 in the cytosol. 2-Methyl-3-oxopropanoate:NAD+ oxidoreductase (CoA-propanoylating) (EC 1.2.1.27), encoded by fig|388739.3.peg.1094.
- NAD + Dihydrolipoamide <=> NADH + H+ + Lipoamide in the cytosol. Dihydrolipoamide:NAD+ oxidoreductase (EC 1.8.1.4), encoded by fig|388739.3.peg.3352 or fig|388739.3.peg.3616 or fig|388739.3.peg.2441 or fig|388739.3.peg.4071 or fig|388739.3.peg.4029.
- 2-tetradec-7-enoyl-sn-glycerol 3-phosphate + H2O => 2 H+ + Glycerol-3-phosphate + tetradecenoate in the cytosol. Lysophospholipase L2 (2-acylglycerophosphotidate, n-C14:1) (EC 3.1.1.5), encoded by fig|388739.3.peg.1851.
- three disacharide linked murein units (tetrapeptide crosslinked tetrapeptide (A2pm->D-ala) & tetrapeptide corsslinked tetrapeptide (A2pm->D-ala)) (middle of chain) + H2O <=> three disacharide linked murein units (tetrapeptide crosslinked tetrapeptide (A2pm->D-ala), one uncrosslinked tetrapaptide) (middle of chain) in the cytosol. murein D,D-endopeptidase (murein4px4px4p) (periplasm), encoded by fig|388739.3.peg.2642 or fig|388739.3.peg.2879 or fig|388739.3.peg.579.
- 6-methyl-3-oxo-heptanoyl-ACP + NADPH + H+ <=> 6-methyl-3-hydroxy-heptanoyl-ACP + NADP in the cytosol. 6-methyl-3-oxo-heptanoyl-ACP:NADP+ oxidoreductase (EC 1.1.1.0), encoded by fig|388739.3.peg.2033.
- 8-methyl-trans-non-2-enoyl-ACP + NADH + H+ => 8-methyl-nonanoyl-ACP + NAD in the cytosol. 8-methyl-trans-non-2-enoyl-ACP:NAD+ oxidoreductase (A-specific) (EC 1.3.1.0), encoded by fig|388739.3.peg.122 or fig|388739.3.peg.1049.
- ATP + NH3 + Undecaprenyl-diphospho-N-acetylmuramoyl--N-acetylglucosamine-L-ala-D-glu-meso-2-6-diaminopimeloyl-D-ala-D-ala => Undecaprenyl-diphospho-N-acetylmuramoyl-(N-acetylglucosamine)-L-alanyl-D-glutaminyl-meso-2,6-diaminopimeloyl-D-alanyl-D-alanine + ADP + Phosphate + H+ in the cytosol. Undecaprenyl-diphospho-N-acetylmuramoyl-(N-acetylglucosamine)- (EC 6.3.1.2), encoded by fig|388739.3.peg.2615.
- N2 + H2O + NAD => NADH + H+ + Nitrous oxide in the cytosol. Nitrogen:(NAD) oxidoreductase (N2O-forming) (EC 1.7.99.6), encoded by fig|388739.3.peg.2083.
- (R)-3-hydroxy-cis-myristol-7-eoyl-[acyl-carrier protein] <=> trans-3-cis-7-myristoleoyl-[acyl-carrier protein] + H2O in the cytosol. 3-hydroxyacyl-[acyl-carrier-protein] dehydratase (n-C14:1) (EC 4.2.1.61), encoded by fig|388739.3.peg.804 or fig|388739.3.peg.129.
- 8-methyl-3-oxo-decanoyl-ACP + NADPH + H+ <=> NADP + 8-methyl-3-hydroxy-decanoyl-ACP in the cytosol. 8-methyl-3-oxo-decanoyl-ACP:NADP+ oxidoreductase (EC 1.1.1.0), encoded by fig|388739.3.peg.2033.
- 8-methyl-3-hydroxy-decanoyl-ACP <=> 8-methyl-trans-dec-2-enoyl-ACP + H2O in the cytosol. 8-methyl-3-hydroxy-decanoyl-ACP hydro-lyase (EC 4.2.1.0), encoded by fig|388739.3.peg.129.
- NADH + H+ + 8-methyl-trans-dec-2-enoyl-ACP => 8-methyl-decanoyl-ACP + NAD in the cytosol. 8-methyl-trans-dec-2-enoyl-ACP:NAD+ oxidoreductase (A-specific) (EC 1.3.1.0), encoded by fig|388739.3.peg.122 or fig|388739.3.peg.1049.
- NG,NG-Dimethyl-L-arginine + H2O => (CH3)2NH + Citrulline in the cytosol. Nomega,Nomega'-dimethyl-L-arginine dimethylamidohydrolase (EC 3.5.3.18), encoded by fig|388739.3.peg.680 or fig|388739.3.peg.1302.
- Acetamide + H2O => NH3 + Acetate in the cytosol. Acetamide amidohydrolase (EC 3.5.1.4), encoded by fig|388739.3.peg.1594.
- 4-methyl-3-oxo-hexanoyl-ACP + NADPH + H+ <=> NADP + 4-methyl-3-hydroxy-hexanoyl-ACP in the cytosol. 4-methyl-3-oxo-hexanoyl-ACP:NADP+ oxidoreductase (EC 1.1.1.0), encoded by fig|388739.3.peg.2033.
- 4-methyl-3-hydroxy-hexanoyl-ACP <=> 4-methyl-trans-hex-2-enoyl-ACP + H2O in the cytosol. 4-methyl-3-hydroxy-hexanoyl-ACP hydro-lyase (EC 4.2.1.0), encoded by fig|388739.3.peg.129 or fig|388739.3.peg.804.
- NADH + H+ + 4-methyl-trans-hex-2-enoyl-ACP => 4-methyl-hexanoyl-ACP + NAD in the cytosol. 4-methyl-trans-hex-2-enoyl-ACP:NAD+ oxidoreductase (A-specific) (EC 1.3.1.0), encoded by fig|388739.3.peg.122 or fig|388739.3.peg.1049.
- H2O + NAD + AIR <=> NADH + 2 Formate + 4 H+ + 4-Amino-5-phosphomethyl-2-methylpyrimidine in the cytosol. 4-amino-2-methyl-5-phosphomethylpyrimidine synthetase, encoded by fig|388739.3.peg.3165.
- 1,2-diisoheptadecanoyl-sn-glycerol 3-phosphate + CTP => PPi + H+ + CDP-1,2-diisoheptadecanoylglycerol in the cytosol. isoheptadecanoyl-phosphatidate cytidylyltransferase (EC 2.7.7.41), encoded by fig|388739.3.peg.798.
- 10-methyl-3-oxo-dodecanoyl-ACP + NADPH + H+ <=> NADP + 10-methyl-3-hydroxy-dodecanoyl-ACP in the cytosol. 10-methyl-3-oxo-dodecanoyl-ACP:NADP+ oxidoreductase (EC 1.1.1.0), encoded by fig|388739.3.peg.2033.
- 10-methyl-3-hydroxy-dodecanoyl-ACP <=> 10-methyl-trans-dodec-2-enoyl-ACP + H2O in the cytosol. 10-methyl-3-hydroxy-dodecanoyl-ACP hydro-lyase (EC 4.2.1.0), encoded by fig|388739.3.peg.804 or fig|388739.3.peg.129.
- NADH + H+ + 10-methyl-trans-dodec-2-enoyl-ACP => 10-methyl-dodecanoyl-ACP + NAD in the cytosol. 10-methyl-trans-dodec-2-enoyl-ACP:NAD+ oxidoreductase (A-specific) (EC 1.3.1.0), encoded by fig|388739.3.peg.122 or fig|388739.3.peg.1049.
- 12-methyl-3-oxo-tridecanoyl-ACP + NADPH + H+ <=> 12-methyl-3-hydroxy-tridecanoyl-ACP + NADP in the cytosol. 12-methyl-3-oxo-tridecanoyl-ACP:NADP+ oxidoreductase (EC 1.1.1.0), encoded by fig|388739.3.peg.2033.
- H2O + TTP => PPi + 2 H+ + dTMP in the cytosol. Nucleoside triphosphate pyrophosphorylase (dttp) (EC 3.6.1.-), encoded by fig|388739.3.peg.2532.
- 2-Oxobutyrate + 2-Hydroxyethyl-ThPP <=> TPP + 2-Aceto-2-hydroxybutanoate in the cytosol. (S)-2-Aceto-2-hydroxybutanoate pyruvate-lyase (carboxylating) (EC 2.2.1.6), encoded by fig|388739.3.peg.2234 and fig|388739.3.peg.2235.
- NAD + 4-(Phosphonooxy)-threonine => NADH + CO2 + 3-Amino-2-oxopropyl phosphate in the cytosol. 4-(phosphonooxy)threonine:NAD oxidoreductase (EC 1.1.1.262), encoded by fig|388739.3.peg.2521.
- Reduced-Flavoproteins + 2 Cbi(II) + 2 ATP <=> Oxidized-Flavoproteins + 3 H+ + 2 Triphosphate + 2 Adenosyl cobinamide in the cytosol. rxn42230_c0 (EC 2.5.1.17), encoded by fig|388739.3.peg.1954 or fig|388739.3.peg.2811.
- AMP + Triphosphate <=> ADP + PPi in the cytosol. adenylate kinase (Inorganic triphosphate), encoded by fig|388739.3.peg.3915 or fig|388739.3.peg.670.
- 3 (2,3-Dihydroxybenzoyl)adenylate + 3 (L-Seryl)adenylate <=> Enterobactin + 6 AMP + 9 H+ in the cytosol. enterochelin synthase, encoded by fig|388739.3.peg.2725.
- H2O + 5-Hydroxyisourate => CO2 + H+ + (R)-Allantoin in the cytosol. rxn04132, no gene assigned.
- H2O + 5-Hydroxyisourate => CO2 + H+ + Allantoin in the cytosol. rxn04133, no gene assigned.
- Enterobactin + fe3 => Fe-enterochlin in the extracellular space. enterobactin Fe(III) binding (spontaneous), no gene assigned.
- H2CO3 + Holo-[carboxylase] + ATP => Carboxybiotin-carboxyl-carrier protein + ADP + Phosphate + H+ in the cytosol. biotin-carboxyl-carrier-protein:carbon-dioxide ligase (ADP-forming) (EC 6.3.4.14), encoded by fig|388739.3.peg.4327 and fig|388739.3.peg.4328.
- Acetyl-CoA + Carboxybiotin-carboxyl-carrier protein => Malonyl-CoA + Holo-[carboxylase] in the cytosol. Acetyl-CoA:carbon-dioxide ligase (ADP-forming) (EC 6.4.1.2), encoded by fig|388739.3.peg.2019 and fig|388739.3.peg.1487.
- Indolepyruvate + CoA + Oxidizedferredoxin <=> S-2-(Indol-3-yl)acetyl-CoA + CO2 + Reducedferredoxin in the cytosol. 3-(indol-3-yl)pyruvate:ferredoxin oxidoreductase (decarboxylating,CoA-indole-acetylating) (EC 1.2.7.8), encoded by fig|388739.3.peg.1078 or fig|388739.3.peg.519 or fig|388739.3.peg.104.
- NADP + H+ + Reducedferredoxin <=> NADPH + Oxidizedferredoxin in the cytosol. Ferredoxin:NADP+ oxidoreductase (EC 1.18.1.2), encoded by fig|388739.3.peg.3553.
- NADPH + 2 Oxidizedferredoxin => NADP + H+ + 2 Reducedferredoxin in the cytosol. Ferredoxin:NADP+ oxidoreductase (EC 1.18.1.2), encoded by fig|388739.3.peg.3553.